# Cog5
Organism: Rattus norvegicus (translated from human by orthology)
Evidence: text mining, prediction, high-throughput screens or automatic expansion of pathway diagrams; not curated as such by hand
Identifier: A0A0G2K9P5

Text-mined or predicted regulation:
1. Transcription factors without a cited paper, each regulates transcription of Cog5: A0A8I5ZMQ8, Egr1, Fos, Foxa1, Gata2, Gata3, Hnf4a, Prdm14, Runx1, Spi1, Tfap2c, Tp53 [PAZAR, DoRothEA confidence D]; Esr1 [ARACNe-GTEx, PAZAR, DoRothEA confidence D]; Gata1, Ncoa3, Nr4a1, Prox1, Tead2 [ReMap, DoRothEA confidence D]